Regulon: 479838 targets
Species: Arabidopsis lyrata
Database: PlantRegMap
Method: promoter scan with the factor's binding motif, no further support

Genes with the motif in their promoter (1094):
311450 311624 311783 312054 312200 312521 312565 312611 312791 312861 313859 313871 314757 314874 314930 315017 315187 315955 316241 316612 316646 316895 317420 317759 317933
318899 319144 319176 319456 319763 320116 320642 320841 321574 321593 321905 322019 322382 323079 323223 323263 323421 323593 324008 324733 325255 325471 325669 325935 326105
326229 326573 326599 326904 327322 327471 327738 328503 328649 328832 329380 329979 330043 330295 330989 331180 331859 332964 333222 333370 333379 333392 333426 333455 333980
334440 334551 334744 335508 335696 336232 336556 337363 337498 338295 338371 338397 338701 338791 338902 339096 339218 339613 339695 340899 340907 341402 341755 341904 342623
342687 342844 343086 343256 343397 344590 344701 345276 346015 346618 347077 347584 347894 348341 348692 348782 349076 349542 350135 350922 351449 351577 351977 352151 352242
352548 352550 352664 352903 352947 353309 353623 354208 354795 354800 355403 355629 355813 356158 356287 356408 356549 356649 356912 358009 358487 359032 359094 359412 470059
470104 470187 470252 470286 470341 470374 470432 470535 470584 470616 470642 470704 470966 471130 471142 471145 471239 471331 471403 471404 471422 471430 471497 471499 471741
471749 471756 471987 472085 472122 472142 472144 472173 472333 472513 472536 472549 472551 472601 472805 472892 472901 472974 472978 473007 473019 473114 473563 473681 473696
473807 473836 474037 474123 474140 474193 474196 474402 474447 474631 474677 474774 475086 475149 475258 475260 475419 475633 475665 475855 475991 476011 476163 476202 476224
476248 476412 476492 476609 476776 476812 476813 476875 476926 477100 477124 477222 477353 477469 477488 477504 477692 477747 477817 478218 478219 478254 478305 478314 478494
478621 478640 478681 478836 478899 478920 478936 479094 479217 479245 479252 479265 479362 479415 479417 479418 479597 479641 479675 479742 479866 479953 480040 480077 480086
480216 480238 480466 480529 480602 480768 480820 480879 481271 481273 481381 481453 481469 481515 481547 481556 481667 481701 481721 481829 481853 481974 481999 482051 482244
482256 482330 482341 482373 482403 482477 482506 482876 482901 482910 482996 483092 483279 483513 483526 483541 483556 483733 483871 483934 484006 484340 484349 484362 484429
484430 484442 484568 484572 484647 484649 484738 484828 484875 484902 484907 484967 484968 485014 485038 485118 485150 485159 485224 485240 485242 485308 485340 485352 485372
485424 485548 485653 485715 485775 485801 485811 485860 485977 486050 486090 486114 486186 486243 486294 486333 486463 486479 486495 486620 486870 486999 487180 487420 487444
487451 487496 487579 487616 487648 487710 487719 487805 487812 487923 487980 487983 487993 488128 488150 488161 488185 488193 488199 488239 488305 488435 488437 488515 488566
488585 488650 488786 489110 489136 489157 489214 489266 489289 489571 489645 489650 489729 489818 489845 489954 490119 490401 490462 490507 490588 490589 490626 490732 490817
490821 490934 491075 491084 491129 491290 491330 491392 491411 491471 491487 491672 491737 491757 491790 491970 491980 492076 492090 492124 492181 492193 492203 492272 492273
492335 492343 492536 492636 492637 492741 492857 493030 493143 493148 493188 493247 493435 493438 493439 493479 493675 493720 493822 493893 494014 494088 494183 494297 494475
494596 494697 494763 494829 494855 495046 495211 495490 495496 495512 495514 495522 495562 495603 495659 495779 495856 495935 496051 496059 496230 496263 496271 496290 496395
496464 496492 496549 496605 496754 497036 497051 497072 497083 497314 497468 497486 887362 887411 887424 887609 887734 887873 888770 889070 889155 889401 889838 890708 890982
891002 891003 891028 891240 891275 891319 891372 891375 891686 891927 892021 892040 892166 892263 892385 892457 892681 892706 893001 893320 893411 893620 893705 894085 894156
894337 894366 894377 894395 894432 894745 894848 894888 894965 895016 895126 895229 895265 895453 895581 895846 895909 895999 896248 896306 896310 896329 896571 896857 896965
897000 897011 897252 897258 897291 897300 897421 897487 897488 897491 897507 897508 897833 897920 898127 898260 898661 899056 899602 899624 899744 899891 900077 900123 900239
900411 900434 900732 900835 901145 901152 901220 901286 901385 901436 901651 901922 902183 903320 903668 904095 904152 904167 904204 904298 904936 905141 905664 905753 905917
906015 906020 906038 906113 906244 906268 906418 906520 906646 906696 906742 906749 906919 907121 907172 907180 907514 907557 907577 907771 908045 908051 908053 908089 908151
909062 909680 909961 910459 910480 910579 910662 911832 912222 912754 912829 912837 912865 912904 912905 913405 913806 913850 913857 913929 914157 914174 914175 914387 914665
914837 914847 914851 914878 914996 915091 915164 915188 915237 915338 915339 915481 915743 915887 916065 916217 916260 916272 916278 916369 916653 916681 916842 917024 917291
917565 918742 918788 918982 919020 919137 919306 919374 919466 919589 919825 919860 920029 920166 920346 920489 920497 920538 920607 920884 920886 920887 920896 921094 921122
921161 921191 921192 921193 921302 921378 921598 921635 921649 921650 921665 921729 921770 921812 921837 921847 921888 922091 922360 922541 922550 922577 922760 922857 922886
922909 922931 922937 923042 923085 923090 923104 923548 923590 923591 923609 923758 923914 924047 924060 924152 924290 924364 924514 924602 924728 924811 925075 925098 925145
925161 925196 925271 925371 925615 925631 925641 925655 925670 925842 925862 925866 925888 925891 925929 926093 926146 926152 926418 926419 926466 926556 926936 927010 927120
927205 927295 927376 927404 927439 927592 927953 927990 928005 928039 928195 928275 928294 928299 928429 928539 928570 928723 928873 929032 929158 929273 929309 929391 929465
929476 929488 929671 929724 929772 929853 929965 930018 930031 930062 930123 930150 930407 930710 930782 930794 930843 930873 930973 930983 931066 931152 931157 931200 931218
931236 931249 931256 931291 931398 931413 931419 931448 931554 931582 931606 931690 932081 932123 932186 932315 932325 932344 932524 932624 932625 932692 932926 932966 933021
933053 933501 933611 933612 933650 933734 933824 933875 933963 933996 934047 934179 934284 934667 934736 934753 934754 935147 935361 935420 935476 935559 935696 935697 935773
935835 935858 935970 936279 936462 936631 936693 936835 936874 936933 936993 936994 937391 937505 937568 937728 937760 937789 937809 937966 938099 938128 938186 938200 938476
938564 938606 938614 938912 939042 939073 939096 939108 939173 939211 939278 939440 939441 939738 939822 940071 940072 940170 940511 940565 940574 940597 940872 941131 941166
941221 941442 941535 941601 941624 941786 941879 941921 941972 941984 942084 942153 942211 942237 942315 942396 942413 942567 942664 942769 942890 942941 943008 943029 943075
943085 943396 943476 943600 943665 943721 943726 943823 943881 943901 944003 944085 944125 944190 944310 944317 944324 944342 944394 945124 945144 945188 945230 945284 945453
945679 945850 945888 945987 946045 946154 946420 946489 946683 946687 946737 946863 946938 947025 947035 947066 947074 947112 947182 947380 947750 947898 948104 948440 948538
948566 948631 948643 948744 948844 948890 948893 948948 949044 949060 949089 949105 949113 949166 949167 949197 949205 949229 949233 949254 949269 949356 949367 949528 949560
949594 949597 949648 949683 949711 949847 950022 950114 950127 950163 950279 950280 950321 950492 950541 950652 950719 950897 950941 951117 951392 951537 951665 951700 951729
951735 951826 951828 951844 951925 951957 952012 952031 952037 952180 952206 952252 952415 952437 952533 952600 952615 952635 952636
